# Non-homologous end-joining - Spodoptera litura (tobacco cutworm)
KEGG pathway sliu03450
Organism: Spodoptera litura (tobacco cutworm) (Eukaryotes > Animals > Insects > Lepidoptera)
Genes are placed on KEGG's reference pathway by orthology. The organism may not use every step.
Class: Genetic Information Processing > Replication and repair

Genes
* Irbp (111348124): X-ray repair cross-complementing protein 6 [K10884]
* 111353816: X-ray repair cross-complementing protein 5-like [K10885]
* 111360029: protein artemis-like [K10887; EC 3.1.-.-]
* 111360429: protein artemis-like isoform X1 [K10887; EC 3.1.-.-]
* 111353136: DNA ligase 4-like isoform X1 [K10777; EC 6.5.1.1]
* 111350564: uncharacterized protein LOC111350564 [K10886]
* 111350660: uncharacterized protein LOC111350660 [K10886]
* rad50 (111365073): DNA repair protein RAD50 [K10866; EC 3.6.-.-]
* 111358614: double-strand break repair protein MRE11-like [K10865]
* mre11 (111358617): double-strand break repair protein MRE11-like [K10865]
* Fen1 (111350846): flap endonuclease 1 [K04799; EC 3.1.-.-]
